A KEGG organism pathway
Organism: Flavobacterium album (Prokaryotes > Bacteria > Bacteroidota > Flavobacterium)
Genes are placed on KEGG's reference pathway by orthology. The organism may not use every step.

Reaction sequence 1
(1) L-Aspartate => 4-Phospho-L-aspartate. ATP + L-Aspartate <=> ADP + 4-Phospho-L-aspartate (R00480, EC 2.7.2.4). Catalysed by aspartate kinase: HYN59_03060; bifunctional aspartokinase / homoserine dehydrogenase 1: HYN59_10175.
(2) 4-Phospho-L-aspartate => L-Aspartate 4-semialdehyde. L-Aspartate 4-semialdehyde + Orthophosphate + NADP+ <=> 4-Phospho-L-aspartate + NADPH + H+ (R02291, EC 1.2.1.11). Catalysed by aspartate-semialdehyde dehydrogenase: HYN59_03265.
(3) L-Aspartate 4-semialdehyde <=> L-Homoserine. L-Homoserine + NAD+ <=> L-Aspartate 4-semialdehyde + NADH + H+ (R01773, EC 1.1.1.3). Catalysed by homoserine dehydrogenase: HYN59_11465; bifunctional aspartokinase / homoserine dehydrogenase 1: HYN59_10175. Alternatively: L-Homoserine + NADP+ <=> L-Aspartate 4-semialdehyde + NADPH + H+ (R01775, EC 1.1.1.3). Catalysed by homoserine dehydrogenase: HYN59_11465; bifunctional aspartokinase / homoserine dehydrogenase 1: HYN59_10175.
(4) L-Homoserine => O-Phospho-L-homoserine. ATP + L-Homoserine <=> ADP + O-Phospho-L-homoserine (R01771, EC 2.7.1.39). Catalysed by homoserine kinase: HYN59_10170.
(5) O-Phospho-L-homoserine => L-Threonine. O-Phospho-L-homoserine + H2O <=> L-Threonine + Orthophosphate (R01466, EC 4.2.3.1). Catalysed by threonine synthase: HYN59_10165.

Reaction sequence 2
(1) Glycine + Lipoylprotein <=> [Protein]-S8-aminomethyldihydrolipoyllysine + CO2 (R03425, EC 1.4.4.2). Catalysed by glycine cleavage system P protein (glycine dehydrogenase): gcvP (HYN59_01500).
(2) [Protein]-S8-aminomethyldihydrolipoyllysine + Tetrahydrofolate <=> Dihydrolipoylprotein + 5,10-Methylenetetrahydrofolate + Ammonia (R04125, EC 2.1.2.10). Catalysed by glycine cleavage system T protein (aminomethyltransferase): gcvT (HYN59_10160).
(3) Dihydrolipoylprotein => Lipoylprotein. Dihydrolipoylprotein + NAD+ <=> Lipoylprotein + NADH + H+ (R03815, EC 1.8.1.4). Catalysed by dihydrolipoyl dehydrogenase: lpdA (HYN59_13070), lpdA (HYN59_14410).
(4) From the substrate of step 2: Glycine + Tetrahydrofolate => Ammonia + 5,10-Methylenetetrahydrofolate. Glycine + Tetrahydrofolate + NAD+ <=> 5,10-Methylenetetrahydrofolate + Ammonia + CO2 + NADH + H+ (R01221, EC 1.4.1.27). Catalysed by glycine cleavage system P protein (glycine dehydrogenase): gcvP; dihydrolipoyl dehydrogenase: lpdA; glycine cleavage system T protein (aminomethyltransferase): gcvT; glycine cleavage system H protein: gcvH (HYN59_02070).

Reaction sequence 3
(1) L-Serine + L-Homocysteine => L-Cystathionine. L-Serine + L-Homocysteine <=> L-Cystathionine + H2O (R01290, EC 4.2.1.22). Catalysed by cystathionine beta-synthase: HYN59_08710, HYN59_15730.
(2) L-Cystathionine <=> L-Cysteine. L-Cystathionine + H2O <=> L-Cysteine + Ammonia + 2-Oxobutanoate (R01001, EC 4.4.1.1). Catalysed by cystathionine gamma-lyase: HYN59_05385; cystathionine gamma-lyase / homocysteine desulfhydrase: HYN59_11470.

Reaction sequence 4 (genes listed for only part of it)
(1) 3-Phospho-D-glycerate <=> 3-Phosphonooxypyruvate. 3-Phospho-D-glycerate + NAD+ <=> 3-Phosphonooxypyruvate + NADH + H+ (R01513, EC 1.1.1.95). Catalysed by D-3-phosphoglycerate dehydrogenase / 2-oxoglutarate reductase: HYN59_05495, HYN59_13455.
(2) 3-Phosphonooxypyruvate <=> O-Phospho-L-serine. O-Phospho-L-serine + 2-Oxoglutarate <=> 3-Phosphonooxypyruvate + L-Glutamate (R04173, EC 2.6.1.52). Catalysed by phosphoserine aminotransferase: HYN59_13450.
(3) O-Phospho-L-serine => L-Serine. Reaction R00582. No gene is listed for this step.

Further reactions
* Glycine <=> L-Serine. 5,10-Methylenetetrahydrofolate + Glycine + H2O <=> Tetrahydrofolate + L-Serine (R00945, EC 2.1.2.1). Catalysed by glycine hydroxymethyltransferase: glyA (HYN59_12975).
* L-Serine => Pyruvate. L-Serine <=> Pyruvate + Ammonia (R00220, EC 4.3.1.17). Catalysed by L-serine dehydratase: HYN59_13155.
* L-Threonine <=> Glycine. L-Threonine <=> Glycine + Acetaldehyde (R00751, EC 4.1.2.48). Catalysed by threonine aldolase: HYN59_15760.
* Glycine <=> L-2-Amino-3-oxobutanoic acid. Acetyl-CoA + Glycine <=> CoA + L-2-Amino-3-oxobutanoic acid (R00371, EC 2.3.1.29). Catalysed by glycine C-acetyltransferase: kbl (HYN59_03665), HYN59_12595.
* Glycine <=> L-Allothreonine. L-Allothreonine <=> Glycine + Acetaldehyde (R06171, EC 4.1.2.48). Catalysed by threonine aldolase: HYN59_15760.
* L-Allothreonine => L-2-Amino-3-oxobutanoic acid. L-Allothreonine + NADP+ <=> L-2-Amino-3-oxobutanoic acid + NADPH + H+ (R10851, EC 1.1.1.381). Catalysed by 3-hydroxy acid dehydrogenase / malonic semialdehyde reductase: HYN59_04085.
* L-Serine => L-Cysteine. L-Serine + Hydrogen sulfide <=> L-Cysteine + H2O (R00891, EC 4.2.1.22). Catalysed by cystathionine beta-synthase: HYN59_08710, HYN59_15730.
* L-Serine => Phosphatidylserine. CDP-diacylglycerol + L-Serine <=> CMP + Phosphatidylserine (R01800, EC 2.7.8.8). Catalysed by CDP-diacylglycerol---serine O-phosphatidyltransferase: HYN59_08425.
* 2-Phospho-D-glycerate <=> 3-Phospho-D-glycerate (R01518, EC 5.4.2.12). Catalysed by 2,3-bisphosphoglycerate-independent phosphoglycerate mutase: HYN59_06985.

This pathway is Glycine, serine and threonine metabolism - Flavobacterium album.
KEGG pathway falb00260
Class: Metabolism > Amino acid metabolism

Serine is derived from 3-phospho-D-glycerate, an intermediate of glycolysis, and glycine is derived from serine. Threonine is an essential amino acid, which animals cannot synthesize. In bacteria and plants, threonine is derived from aspartate.

Modules complete in this genome
* Cysteine biosynthesis, homocysteine + serine => cysteine (M00338)
* Threonine biosynthesis, aspartate => homoserine => threonine (M00018)
* Glycine cleavage system (M00621)
